Adenosylcobalamin biosynthesis in Polynucleobacter victoriensis

Class: Cofactor biosynthesis. Proteins placed by automatic annotation (unreviewed entries).

Other members. Genes: cobD (SAMN06295916_0382, A0A212T4H2)
